Pathway: Vitamin B6 metabolism - Solea senegalensis (Senegalese sole)
KEGG pathway ssen00750
Organism: Solea senegalensis (Senegalese sole) (Eukaryotes > Animals > Fishes > other Teleostei)
Genes are placed on KEGG's reference pathway by orthology. The organism may not use every step.
Class: Metabolism > Metabolism of cofactors and vitamins

## Reactions
* 2-Oxo-3-hydroxy-4-phosphobutanoate <=> O-Phospho-4-hydroxy-L-threonine. O-Phospho-4-hydroxy-L-threonine + 2-Oxoglutarate <=> 2-Oxo-3-hydroxy-4-phosphobutanoate + L-Glutamate (R05085, EC 2.6.1.52). Catalysed by phosphoserine aminotransferase: psat1 (122769011).
* Pyridoxine phosphate => Pyridoxal phosphate. Pyridoxine phosphate + Oxygen <=> Hydrogen peroxide + Pyridoxal phosphate (R00278, EC 1.4.3.5). Catalysed by pyridoxamine 5'-phosphate oxidase: pnpo (122759444).
* Pyridoxal => Pyridoxal phosphate. ATP + Pyridoxal <=> ADP + Pyridoxal phosphate (R00174, EC 2.7.1.35). Catalysed by pyridoxine kinase: 122781760.
* Pyridoxal phosphate => Pyridoxal. Pyridoxal phosphate + H2O <=> Pyridoxal + Orthophosphate (R00173, EC 3.1.3.74). Catalysed by pyridoxal phosphatase: 122769304; pyridoxal phosphate phosphatase PHOSPHO2: phospho2 (122771915).
* Pyridoxal => 4-Pyridoxate. Pyridoxal + Oxygen + H2O <=> 4-Pyridoxate + Hydrogen peroxide (R01709, EC 1.2.3.1). Catalysed by aldehyde oxidase: 122758201.
* Pyridoxine <=> Pyridoxal. Pyridoxine + Oxygen <=> Pyridoxal + Hydrogen peroxide (R01711, EC 1.4.3.5). Catalysed by pyridoxamine 5'-phosphate oxidase: pnpo.
* Pyridoxine => Pyridoxine phosphate. ATP + Pyridoxine <=> ADP + Pyridoxine phosphate (R01909, EC 2.7.1.35). Catalysed by pyridoxine kinase: 122781760.
* Pyridoxine phosphate => Pyridoxine. Pyridoxine + Orthophosphate <=> Pyridoxine phosphate + H2O (R01911, EC 3.1.3.74). Catalysed by pyridoxal phosphatase: 122769304; pyridoxal phosphate phosphatase PHOSPHO2: phospho2.
* Pyridoxamine phosphate => Pyridoxal phosphate. Pyridoxamine phosphate + H2O + Oxygen <=> Pyridoxal phosphate + Ammonia + Hydrogen peroxide (R00277, EC 1.4.3.5). Catalysed by pyridoxamine 5'-phosphate oxidase: pnpo.
* Pyridoxamine <=> Pyridoxal. Pyridoxamine + H2O + Oxygen <=> Pyridoxal + Ammonia + Hydrogen peroxide (R01710, EC 1.4.3.5). Catalysed by pyridoxamine 5'-phosphate oxidase: pnpo.
* Pyridoxamine => Pyridoxamine phosphate. ATP + Pyridoxamine <=> ADP + Pyridoxamine phosphate (R02493, EC 2.7.1.35). Catalysed by pyridoxine kinase: 122781760.
* Pyridoxamine phosphate => Pyridoxamine. Pyridoxamine + Orthophosphate <=> Pyridoxamine phosphate + H2O (R02494, EC 3.1.3.74). Catalysed by pyridoxal phosphatase: 122769304; pyridoxal phosphate phosphatase PHOSPHO2: phospho2.
